# Solute transport > primary active transport > P-type ATPase superfamily > P4 family > phospholipid flippase complex > regulatory component ALIS

Organism: Utricularia gibba
Source: MapMan bin assignment (PLAZA 5.0)

Genes assigned to this bin (4):
unitig_0.g1589, unitig_37.g12194, unitig_46.g18491, unitig_748.g7611

Identifier: 24.1.2.4.1.2
Parent bin: Solute transport > primary active transport > P-type ATPase superfamily > P4 family > phospholipid flippase complex
